KDO(2)-lipid A biosynthesis in Phreatobacter oligotrophus

Class: Glycolipid biosynthesis. Proteins placed by automatic annotation (unreviewed entries).

Other members. Genes: acpP (C8P69_101414, A0A2T4ZID2)
